UDP-alpha-D-glucuronate biosynthesis in Steatornis caripensis

Class: Nucleotide-sugar biosynthesis. Proteins placed by automatic annotation (unreviewed entries).

Sub-pathway: UDP-alpha-D-glucuronate from UDP-alpha-D-glucose
Step 1 of 1: UDP-glucose 6-dehydrogenase (EC 1.1.1.22). Genes: Ugdh (STECAR_R03744, A0A7K6WRK9)
  UDP-alpha-D-glucose + 2 NAD(+) + H2O = UDP-alpha-D-glucuronate + 2 NADH + 3 H(+) [RHEA:23596]
